A KEGG organism pathway
Organism: Limibacterium fermenti (Prokaryotes > Bacteria > Bacteroidota > Limibacterium)
Derived from the reference map by orthology, which does not show that the pathway is active here.
Only part of this genome's gene assignments is listed here.

## Reaction sequence 1
1) 5-Phospho-alpha-D-ribose 1-diphosphate <=> 1-(5-Phospho-D-ribosyl)-ATP. 1-(5-Phospho-D-ribosyl)-ATP + Diphosphate <=> ATP + 5-Phospho-alpha-D-ribose 1-diphosphate (R01071, EC 2.4.2.17). Catalysed by ATP phosphoribosyltransferase: hisG (ABNK31_07105).
2) 1-(5-Phospho-D-ribosyl)-ATP => Phosphoribosyl-AMP. 1-(5-Phospho-D-ribosyl)-ATP + H2O <=> Phosphoribosyl-AMP + Diphosphate (R04035, EC 3.6.1.31). Catalysed by phosphoribosyl-AMP cyclohydrolase / phosphoribosyl-ATP pyrophosphohydrolase: hisIE (ABNK31_07065).
3) Phosphoribosyl-AMP => 5-(5-Phospho-D-ribosylaminoformimino)-1-(5-phosphoribosyl)-imidazole-4-carboxamide. Phosphoribosyl-AMP + H2O <=> 5-(5-Phospho-D-ribosylaminoformimino)-1-(5-phosphoribosyl)-imidazole-4-carboxamide (R04037, EC 3.5.4.19). Catalysed by phosphoribosyl-AMP cyclohydrolase / phosphoribosyl-ATP pyrophosphohydrolase: hisIE.
4) 5-(5-Phospho-D-ribosylaminoformimino)-1-(5-phosphoribosyl)-imidazole-4-carboxamide <=> N-(5'-Phospho-D-1'-ribulosylformimino)-5-amino-1-(5''-phospho-D-ribosyl)-4-imidazolecarboxamide (R04640, EC 5.3.1.16). Catalysed by phosphoribosylformimino-5-aminoimidazole carboxamide ribotide isomerase: hisA (ABNK31_07075).
5) N-(5'-Phospho-D-1'-ribulosylformimino)-5-amino-1-(5''-phospho-D-ribosyl)-4-imidazolecarboxamide => D-erythro-1-(Imidazol-4-yl)glycerol 3-phosphate. N-(5'-Phospho-D-1'-ribulosylformimino)-5-amino-1-(5''-phospho-D-ribosyl)-4-imidazolecarboxamide + L-Glutamine <=> D-erythro-1-(Imidazol-4-yl)glycerol 3-phosphate + 1-(5'-Phosphoribosyl)-5-amino-4-imidazolecarboxamide + L-Glutamate (R04558, EC 4.3.2.10). Catalysed by imidazole glycerol-phosphate synthase subunit HisF: hisF (ABNK31_07070); imidazole glycerol-phosphate synthase subunit HisH: hisH (ABNK31_07080).
6) D-erythro-1-(Imidazol-4-yl)glycerol 3-phosphate => 3-(Imidazol-4-yl)-2-oxopropyl phosphate. D-erythro-1-(Imidazol-4-yl)glycerol 3-phosphate <=> 3-(Imidazol-4-yl)-2-oxopropyl phosphate + H2O (R03457, EC 4.2.1.19). Catalysed by imidazoleglycerol-phosphate dehydratase / histidinol-phosphatase: hisB (ABNK31_07085).
7) 3-(Imidazol-4-yl)-2-oxopropyl phosphate <=> L-Histidinol phosphate. L-Histidinol phosphate + 2-Oxoglutarate <=> 3-(Imidazol-4-yl)-2-oxopropyl phosphate + L-Glutamate (R03243, EC 2.6.1.9). Catalysed by histidinol-phosphate aminotransferase: hisC (ABNK31_07095).
8) L-Histidinol phosphate => L-Histidinol. L-Histidinol phosphate + H2O <=> L-Histidinol + Orthophosphate (R03013, EC 3.1.3.15). Catalysed by imidazoleglycerol-phosphate dehydratase / histidinol-phosphatase: hisB.
9) L-Histidinol => L-Histidinal. L-Histidinol + NAD+ <=> L-Histidinal + NADH + H+ (R03012, EC 1.1.1.23). Catalysed by histidinol dehydrogenase: hisD (ABNK31_07100).
10) L-Histidinal => L-Histidine. L-Histidinal + H2O + NAD+ <=> L-Histidine + NADH + H+ (R01163, EC 1.1.1.23). Catalysed by histidinol dehydrogenase: hisD.

The pathway described above: Histidine metabolism - Limibacterium fermenti
KEGG pathway lfg00340
Class: Metabolism > Amino acid metabolism

## Modules complete in this genome
- Histidine biosynthesis, PRPP => histidine (M00026)
